NAD Metabolism in Caulobacter vibrioides T5M6
Subsystem of EMBL GEMs Caulobacter vibrioides T5M6, a genome-scale metabolic model of Caulobacter vibrioides T5M6. It holds 5 reactions and 4 genes.
The model file names no subsystems; reactions are grouped by the subsystem or pathway that their identifiers have in BiGG, VMH, KEGG or MetaCyc, so a group may be only a fragment of its pathway.

1. Nicotinate-mononucleotide adenylyltransferase (NADS2), EC 6.3.5.1
   ATP + Deamino-NAD+ + L-Glutamine + H2O => AMP + L-Glutamate + H+ + Nicotinamide adenine dinucleotide + Diphosphate  (cytosol)
   Genes: WP_058349140.1

2. NMN synthetase (NMNS), EC 2.4.2.12
   H+ + Nicotinamide + 5-Phospho-alpha-D-ribose 1-diphosphate => NMN + Diphosphate  (cytosol)
   Genes: WP_058346832.1

3. Nicotinamide ribonucleotide phosphohydrolase (NMNHYD), EC 3.1.3.5
   H2O + NMN => Phosphate + N Ribosylnicotinamide C11H15N2O5  (cytosol)
   Genes: WP_058348392.1 or WP_058348627.1

4. Nicotinate D-ribonucleotide synthase (ATP) (NICRNS), EC 2.7.1.173
   ATP + Nicotinate D-ribonucleoside => ADP + H+ + Nicotinate D-ribonucleotide  (cytosol)
   Genes: WP_058348627.1

5. 5'-nucleotidase (NT5C), EC 3.1.3.5
   H2O + Nicotinate D-ribonucleotide => Phosphate + Nicotinate D-ribonucleoside  (cytosol)
   Genes: WP_058348392.1